FoF1-type ATP synthase in Cellulosimicrobium cellulans PSBB019

Genome GCF_002162335.1 (Actinomycetota); 8 of 12 orthologous groups present.

- AtpA, FoF1-type ATP synthase, alpha subunit (COG0056; EC 7.1.2.2): CBR64_RS01945 (WP_087469519.1, 543 aa)
  ATP + H2O + 4 H(+)(in) = ADP + phosphate + 5 H(+)(out)
- AtpD, FoF1-type ATP synthase, beta subunit (COG0055; EC 7.1.2.2): CBR64_RS01935 (WP_087469517.1, 493 aa)
  ATP + H2O + 4 H(+)(in) = ADP + phosphate + 5 H(+)(out)
- AtpG, FoF1-type ATP synthase, gamma subunit (COG0224; EC 7.1.2.2): CBR64_RS01940 (WP_087469518.1, 298 aa)
  ATP + H2O + 4 H(+)(in) = ADP + phosphate + 5 H(+)(out)
- AtpH, FoF1-type ATP synthase, delta subunit (COG0712; EC 7.1.2.2): CBR64_RS01950 (WP_087469520.1, 271 aa)
  ATP + H2O + 4 H(+)(in) = ADP + phosphate + 5 H(+)(out)
- AtpC, FoF1-type ATP synthase, epsilon subunit (COG0355; EC 7.1.2.2): CBR64_RS01930 (WP_087469516.1, 88 aa), CBR64_RS07120 (WP_157759512.1, 104 aa)
  ATP + H2O + 4 H(+)(in) = ADP + phosphate + 5 H(+)(out)
- AtpB, FoF1-type ATP synthase, membrane subunit a (COG0356; EC 7.1.2.2): CBR64_RS01965 (WP_087469522.1, 285 aa)
  ATP + H2O + 4 H(+)(in) = ADP + phosphate + 5 H(+)(out)
- AtpF, FoF1-type ATP synthase, membrane subunit b or b' (COG0711; EC 7.1.2.2): CBR64_RS01955 (WP_087469521.1, 200 aa)
  ATP + H2O + 4 H(+)(in) = ADP + phosphate + 5 H(+)(out)
- AtpE, FoF1-type ATP synthase, membrane subunit c/Archaeal/vacuolar-type H+-ATPase, subunit K (COG0636; EC 7.1.2.2): CBR64_RS01960 (WP_024839300.1, 75 aa)
  ATP + H2O + 4 H(+)(in) = ADP + phosphate + 5 H(+)(out)
Not found in this genome: AtpI (COG3312), AtpZ (COG5336), Atp1 (COG5756), AtpR (COG5757)
